A KEGG organism pathway
Organism: Actinoplanes missouriensis (Prokaryotes > Bacteria > Actinomycetota > Actinoplanes)
Derived from the reference map by orthology, which does not show that the pathway is active here.

[Reaction sequence 1]
(1) L-Aspartate => Iminoaspartate. L-Aspartate + Oxygen <=> Iminoaspartate + Hydrogen peroxide (R00481, EC 1.4.3.16). Catalysed by L-aspartate oxidase: nadB (AMIS_77740).
(2) Iminoaspartate => Quinolinate. Quinolinate + 2 H2O + Orthophosphate <=> Iminoaspartate + Glycerone phosphate (R04292, EC 2.5.1.72). Catalysed by quinolinate synthase: AMIS_14080.
(3) Quinolinate => Nicotinate D-ribonucleotide. Nicotinate D-ribonucleotide + Diphosphate + CO2 <=> Quinolinate + 5-Phospho-alpha-D-ribose 1-diphosphate (R03348, EC 2.4.2.19). Catalysed by nicotinate-nucleotide pyrophosphorylase (carboxylating): nadC (AMIS_77730).
(4) Nicotinate D-ribonucleotide <=> Deamino-NAD+. ATP + Nicotinate D-ribonucleotide <=> Diphosphate + Deamino-NAD+ (R03005, EC 2.7.7.18). Catalysed by nicotinate-nucleotide adenylyltransferase: AMIS_11510.
(5) Deamino-NAD+ => NAD+. ATP + Deamino-NAD+ + Ammonia <=> AMP + Diphosphate + NAD+ (R00189, EC 6.3.1.5). Catalysed by NAD+ synthase: AMIS_42150. Alternatively: ATP + Deamino-NAD+ + L-Glutamine + H2O <=> AMP + Diphosphate + NAD+ + L-Glutamate (R00257, EC 6.3.5.1). Catalysed by NAD+ synthase (glutamine-hydrolysing): AMIS_13490.

[Further reactions]
  Maleamate => Maleic acid. Maleic acid + Ammonia <=> Maleamate + H2O (R03540, EC 3.5.1.107). Catalysed by maleamate amidohydrolase: AMIS_57510.
  Maleic acid <=> Fumarate (R01087, EC 5.2.1.1). Catalysed by maleate isomerase: AMIS_5020, AMIS_57320.
  Succinate semialdehyde => Succinate. Succinate semialdehyde + NAD+ + H2O <=> Succinate + NADH + H+ (R00713, EC 1.2.1.16). Catalysed by succinate-semialdehyde dehydrogenase / glutarate-semialdehyde dehydrogenase: AMIS_23970, AMIS_27030, AMIS_32860, AMIS_51160.
  Succinate semialdehyde => Succinate. Succinate semialdehyde + NADP+ + H2O <=> Succinate + NADPH + H+ (R00714, EC 1.2.1.16, 1.2.1.79). Catalysed by succinate-semialdehyde dehydrogenase / glutarate-semialdehyde dehydrogenase: AMIS_23970, AMIS_27030, AMIS_32860, AMIS_51160.
  Nicotinate D-ribonucleotide <=> Nicotinate. Nicotinate D-ribonucleotide + Diphosphate + ADP + Orthophosphate <=> Nicotinate + 5-Phospho-alpha-D-ribose 1-diphosphate + ATP + H2O + H+ (R01724, EC 6.3.4.21). Catalysed by nicotinate phosphoribosyltransferase: AMIS_9380.
  Nicotinate D-ribonucleotide => Nicotinate D-ribonucleoside. Nicotinate D-ribonucleotide + H2O <=> Nicotinate D-ribonucleoside + Orthophosphate (R03346, EC 3.1.3.5). Catalysed by 5'-nucleotidase: AMIS_5080, AMIS_7110; 5'-nucleotidase: AMIS_16720; 5'/3'-nucleotidase: surE (AMIS_12950).
  Nicotinate D-ribonucleoside <=> Nicotinate. Nicotinate D-ribonucleoside + Orthophosphate <=> Nicotinate + alpha-D-Ribose 1-phosphate + H+ (R02295, EC 2.4.2.1). Catalysed by purine-nucleoside phosphorylase: AMIS_78590.
  Deamino-NAD+ => Nicotinate D-ribonucleotide. Deamino-NAD+ + H2O <=> AMP + Nicotinate D-ribonucleotide (R03004, EC 3.6.1.22). Catalysed by NAD+ diphosphatase: AMIS_73370.
  Nicotinamide => Nicotinate. Nicotinamide + H2O <=> Nicotinate + Ammonia (R01268, EC 3.5.1.19). Catalysed by nicotinamidase/pyrazinamidase: AMIS_9370.
  NAD+ => Nicotinamide D-ribonucleotide. NAD+ + H2O <=> AMP + Nicotinamide D-ribonucleotide (R00103, EC 3.6.1.22). Catalysed by NAD+ diphosphatase: AMIS_73370.
  Nicotinamide D-ribonucleotide <=> NAD+. ATP + Nicotinamide D-ribonucleotide <=> Diphosphate + NAD+ (R00137, EC 2.7.7.18). Catalysed by nicotinate-nucleotide adenylyltransferase: AMIS_11510.
  NAD+ => NADP+. ATP + NAD+ <=> ADP + NADP+ (R00104, EC 2.7.1.23). Catalysed by NAD+ kinase: AMIS_60970, AMIS_66040.
  NAD+ => Nicotinamide. NAD+ + Histone N6-acetyl-L-lysine + H2O <=> Nicotinamide + Histone-L-lysine + O-Acetyl-ADP-ribose + H+ (R10633, EC 2.3.1.286). Catalysed by NAD-dependent protein deacetylase/lipoamidase: AMIS_56490.
  NAD+ => Nicotinamide. NAD+ + Protein N6-acetyl-L-lysine + H2O <=> Nicotinamide + Protein lysine + O-Acetyl-ADP-ribose + H+ (R10634, EC 2.3.1.286). Catalysed by NAD-dependent protein deacetylase/lipoamidase: AMIS_56490.
  NAD+ <=> NADP+. NADPH + NAD+ + H+ <=> NADP+ + NADH + H+ (R13176, EC 7.1.1.1). Catalysed by proton-translocating NAD(P)+ transhydrogenase subunit alpha: AMIS_39580; proton-translocating NAD(P)+ transhydrogenase subunit beta: AMIS_39590.
  Nicotinamide D-ribonucleotide => Nicotinate D-ribonucleotide. Nicotinamide D-ribonucleotide + H2O <=> Nicotinate D-ribonucleotide + Ammonia (R02322, EC 3.5.1.42). Catalysed by nicotinamide-nucleotide amidase: AMIS_69250.
  Nicotinamide D-ribonucleotide => Nicotinamide-beta-riboside. Nicotinamide D-ribonucleotide + H2O <=> Nicotinamide-beta-riboside + Orthophosphate (R02323, EC 3.1.3.5). Catalysed by 5'-nucleotidase: AMIS_5080, AMIS_7110; 5'-nucleotidase: AMIS_16720; 5'/3'-nucleotidase: surE.
  Nicotinamide-beta-riboside <=> Nicotinamide. Nicotinamide-beta-riboside + Orthophosphate <=> Nicotinamide + alpha-D-Ribose 1-phosphate (R02294, EC 2.4.2.1). Catalysed by purine-nucleoside phosphorylase: AMIS_78590.

This pathway is Nicotinate and nicotinamide metabolism - Actinoplanes missouriensis.
KEGG pathway ams00760
Class: Metabolism > Metabolism of cofactors and vitamins

[Modules complete in this genome]
  NAD biosynthesis, aspartate => quinolinate => NAD (M00115)
